Organism: Secale cereale
Source: MapMan bin assignment (PLAZA 5.0)

Genes assigned to this bin (3):
- GWHGASIY010891
- GWHGASIY012735
- GWHGASIY020434

MapMan bin: Cell wall organisation > hemicellulose > xylan > biosynthesis > xylosyltransferase activities > xylan beta-1,2-xylosyltransferase
Identifier: 21.2.2.1.3.4
Parent bin: Cell wall organisation > hemicellulose > xylan > biosynthesis > xylosyltransferase activities
